Fatty acids biosynthesis in Enterococcus faecalis V583

Genome GCF_000007785.1 (Bacilli); 12 of 15 orthologous groups present.

- AccA, Acetyl-CoA carboxylase alpha subunit (COG0825; EC 6.4.1.2): EF_RS13610 (WP_002362363.1, 262 aa)
- AccB, Biotin carboxyl carrier protein (COG0511): EF_RS13630 (WP_002379800.1, 162 aa), EF_RS15740 (WP_002386426.1, 133 aa)
- AccC, Biotin carboxylase (COG0439; EC 6.3.4.14): EF_RS13620 (WP_002384028.1, 456 aa)
- AccD, Acetyl-CoA carboxylase beta subunit (COG0777; EC 6.4.1.2): EF_RS13615 (WP_010773830.1, 288 aa)
- FabD, Malonyl CoA-acyl carrier protein transacylase (COG0331; EC 2.3.1.39): EF_RS13645 (WP_002356280.1, 309 aa)
- FabH, 3-oxoacyl-[acyl-carrier-protein] synthase III (COG0332; EC 2.3.1.41;EC 2.3.1.180): EF_RS13660 (WP_002365153.1, 321 aa)
- FabG, 3-oxoacyl-[acyl-carrier-protein] reductase (COG1028; EC 1.1.1.100): EF_RS00335 (WP_002361496.1, 297 aa), EF_RS02110 (WP_002362994.1, 262 aa), EF_RS08015 (WP_002364009.1, 264 aa), EF_RS08515 (WP_002382402.1, 261 aa), EF_RS10805 (WP_002359838.1, 267 aa), EF_RS11340 (WP_002359767.1, 259 aa), EF_RS13640 (WP_002356283.1, 245 aa), EF_RS15675 (WP_002379285.1, 266 aa)
- FabA, 3-hydroxymyristoyl/3-hydroxydecanoyl-[acyl carrier protein] dehydratase (COG0764; EC 4.2.1.59): EF_RS01435 (WP_002355197.1, 144 aa), EF_RS13625 (WP_002356286.1, 141 aa)
- FabI, Enoyl-[acyl-carrier-protein] reductase (COG0623; EC 1.3.1.9): EF_RS01425 (WP_002387650.1, 250 aa)
- FabB, 3-oxoacyl-[acyl-carrier-protein] synthase (COG0304; EC 2.3.1.41): EF_RS01430 (WP_002358339.1, 412 aa), EF_RS13635 (WP_002356284.1, 411 aa)
- PaaJ, Acetyl-CoA acetyltransferase (COG0183; EC 2.3.1.9): EF_RS06585 (WP_002382276.1, 803 aa)
- AcpP, Acyl carrier protein (COG0236): EF_RS13005 (WP_002356389.1, 78 aa), EF_RS13655 (WP_002356278.1, 75 aa), EF_RS14735 (WP_002354939.1, 79 aa)
Not found in this genome: FadB (COG1250), CaiD (COG1024), CaiA (COG1960)
